Organism: Cupriavidus agavae. Proteins placed by automatic annotation (unreviewed entries).

Sub-pathway: lipid IV(A) from (3R)-3-hydroxytetradecanoyl-[acyl-carrier-protein] and UDP-N-acetyl-alpha-D-glucosamine
Step 1 of 6: acyl-[acyl-carrier-protein]--UDP-N-acetylglucosamine O-acyltransferase (EC 2.3.1.129). Genes: lpxA (EV147_1025, A0A4V2FHZ6)
  a (3R)-hydroxyacyl-[ACP] + UDP-N-acetyl-alpha-D-glucosamine = a UDP-3-O-[(3R)-3-hydroxyacyl]-N-acetyl-alpha-D-glucosamine + holo-[ACP] [RHEA:67812]
Step 2 of 6: UDP-3-O-acyl-N-acetylglucosamine deacetylase (EC 3.5.1.108). Genes: lpxC (EV147_0035, A0A4Q7S5W9)
  a UDP-3-O-[(3R)-3-hydroxyacyl]-N-acetyl-alpha-D-glucosamine + H2O = a UDP-3-O-[(3R)-3-hydroxyacyl]-alpha-D-glucosamine + acetate [RHEA:67816]
Step 4 of 6: UDP-2,3-diacylglucosamine diphosphatase (EC 3.6.1.54). Genes: lpxH (EV147_1570, A0A4Q7S7W6)
  UDP-2-N,3-O-bis[(3R)-3-hydroxytetradecanoyl]-alpha-D-glucosamine + H2O = 2-N,3-O-bis[(3R)-3-hydroxytetradecanoyl]-alpha-D-glucosaminyl 1-phosphate + UMP + 2 H(+) [RHEA:25213]
Step 6 of 6: tetraacyldisaccharide 4'-kinase (EC 2.7.1.130). Genes: lpxK (EV147_2055, A0A4Q7SBF9)
  a lipid A disaccharide + ATP = a lipid IVA + ADP + H(+) [RHEA:67840]

Pathway: lipid IV(A) biosynthesis (glycolipid biosynthesis) in Cupriavidus agavae.
